A KEGG organism pathway
Organism: Thermochromatium tepidum (Prokaryotes > Bacteria > other Gammaproteobacteria > Thermochromatium)
Projected from a reference pathway through KEGG orthologs, so not all of it need apply to this organism.

## Reaction sequence 1
1) Malonyl-[acyl-carrier protein] => Malonyl-[acp] methyl ester. S-Adenosyl-L-methionine + Malonyl-[acyl-carrier protein] <=> S-Adenosyl-L-homocysteine + Malonyl-[acp] methyl ester (R09543, EC 2.1.1.197). Catalysed by malonyl-CoA O-methyltransferase: bioC (E6P07_04510).
2) Malonyl-[acp] methyl ester => 3-Ketoglutaryl-[acp] methyl ester. Malonyl-[acp] methyl ester + Malonyl-[acyl-carrier protein] <=> 3-Ketoglutaryl-[acp] methyl ester + CO2 + Acyl-carrier protein (R10115, EC 2.3.1.179). Catalysed by 3-oxoacyl-[acyl-carrier-protein] synthase II: fabF (E6P07_09030).
3) 3-Ketoglutaryl-[acp] methyl ester => 3-Hydroxyglutaryl-[acp] methyl ester. 3-Ketoglutaryl-[acp] methyl ester + NADPH + H+ <=> 3-Hydroxyglutaryl-[acp] methyl ester + NADP+ (R10116, EC 1.1.1.100). Catalysed by 3-oxoacyl-[acyl-carrier protein] reductase: fabG (E6P07_09040), E6P07_09195.
4) 3-Hydroxyglutaryl-[acp] methyl ester => Enoylglutaryl-[acp] methyl ester. 3-Hydroxyglutaryl-[acp] methyl ester <=> Enoylglutaryl-[acp] methyl ester + H2O (R10117, EC 4.2.1.59). Catalysed by 3-hydroxyacyl-[acyl-carrier-protein] dehydratase: fabZ (E6P07_00050).
5) Enoylglutaryl-[acp] methyl ester => Glutaryl-[acp] methyl ester. Enoylglutaryl-[acp] methyl ester + NADPH + H+ <=> Glutaryl-[acp] methyl ester + NADP+ (R10118, EC 1.3.1.10). Catalysed by enoyl-[acyl-carrier protein] reductase I: E6P07_08080.
6) Glutaryl-[acp] methyl ester => 3-Ketopimeloyl-[acp] methyl ester. Glutaryl-[acp] methyl ester + Malonyl-[acyl-carrier protein] <=> 3-Ketopimeloyl-[acp] methyl ester + CO2 + Acyl-carrier protein (R10119, EC 2.3.1.179). Catalysed by 3-oxoacyl-[acyl-carrier-protein] synthase II: fabF.
7) 3-Ketopimeloyl-[acp] methyl ester => 3-Hydroxypimeloyl-[acp] methyl ester. 3-Ketopimeloyl-[acp] methyl ester + NADPH + H+ <=> 3-Hydroxypimeloyl-[acp] methyl ester + NADP+ (R10120, EC 1.1.1.100). Catalysed by 3-oxoacyl-[acyl-carrier protein] reductase: fabG, E6P07_09195.
8) 3-Hydroxypimeloyl-[acp] methyl ester => Enoylpimeloyl-[acp] methyl ester. 3-Hydroxypimeloyl-[acp] methyl ester <=> Enoylpimeloyl-[acp] methyl ester + H2O (R10121, EC 4.2.1.59). Catalysed by 3-hydroxyacyl-[acyl-carrier-protein] dehydratase: fabZ.
9) Enoylpimeloyl-[acp] methyl ester => Pimeloyl-[acyl-carrier protein] methyl ester. Enoylpimeloyl-[acp] methyl ester + NADPH + H+ <=> Pimeloyl-[acyl-carrier protein] methyl ester + NADP+ (R10122, EC 1.3.1.10). Catalysed by enoyl-[acyl-carrier protein] reductase I: E6P07_08080.
10) Pimeloyl-[acyl-carrier protein] methyl ester => Pimeloyl-[acyl-carrier protein]. Pimeloyl-[acyl-carrier protein] methyl ester + H2O <=> Pimeloyl-[acyl-carrier protein] + Methanol (R09725, EC 3.1.1.85). Catalysed by pimeloyl-[acyl-carrier protein] methyl ester esterase: bioH (E6P07_04515).

## Reaction sequence 2
1) Pimeloyl-[acyl-carrier protein] => 8-Amino-7-oxononanoate. Pimeloyl-[acyl-carrier protein] + L-Alanine <=> 8-Amino-7-oxononanoate + Acyl-carrier protein + CO2 (R10124, EC 2.3.1.47). Catalysed by 8-amino-7-oxononanoate synthase: bioF (E6P07_04520).
2) New starting compound: Pimeloyl-CoA => 8-Amino-7-oxononanoate. Pimeloyl-CoA + L-Alanine <=> 8-Amino-7-oxononanoate + CoA + CO2 (R03210, EC 2.3.1.47). Catalysed by 8-amino-7-oxononanoate synthase: bioF.
3) 8-Amino-7-oxononanoate => 7,8-Diaminononanoate. S-Adenosyl-L-methionine + 8-Amino-7-oxononanoate <=> S-Adenosyl-4-methylthio-2-oxobutanoate + 7,8-Diaminononanoate (R03231, EC 2.6.1.62). Catalysed by adenosylmethionine---8-amino-7-oxononanoate aminotransferase: bioA (E6P07_09615).
4) 7,8-Diaminononanoate => Dethiobiotin. ATP + 7,8-Diaminononanoate + CO2 <=> ADP + Orthophosphate + Dethiobiotin (R03182, EC 6.3.3.3). Catalysed by dethiobiotin synthetase: bioD (E6P07_04505).
5) Dethiobiotin => Biotin. Dethiobiotin + Sulfur donor + 2 S-Adenosyl-L-methionine + 2 e- + 2 H+ <=> Biotin + 2 L-Methionine + 2 5'-Deoxyadenosine (R01078, EC 2.8.1.6). Catalysed by biotin synthase: bioB (E6P07_04525), E6P07_07730.

## Further reactions
  8-Amino-7-(carboxyamino)nonanoate => Dethiobiotin. 8-Amino-7-(carboxyamino)nonanoate + ATP <=> Dethiobiotin + ADP + Orthophosphate (R12934, EC 6.3.3.3). Catalysed by dethiobiotin synthetase: bioD.
  Biotin => Biotinyl-5'-AMP. ATP + Biotin <=> Diphosphate + Biotinyl-5'-AMP (R01074, EC 6.3.4.15). Catalysed by BirA family transcriptional regulator, biotin operon repressor / biotin---[acetyl-CoA-carboxylase] ligase: birA (E6P07_13105).
  Biotinyl-5'-AMP => Holo-[carboxylase]. Biotinyl-5'-AMP + Apo-[carboxylase] <=> AMP + Holo-[carboxylase] (R05145, EC 6.3.4.15). Catalysed by BirA family transcriptional regulator, biotin operon repressor / biotin---[acetyl-CoA-carboxylase] ligase: birA.

The pathway described above: Biotin metabolism - Thermochromatium tepidum
KEGG pathway ttp00780
Class: Metabolism > Metabolism of cofactors and vitamins

Biotin (vitamin H or vitamin B7) is the essential cofactor of biotin-dependent carboxylases, such as pyruvate carboxylase and acetyl-CoA carboxylase. Mammals cannot synthesize biotin, while in bacteria, fungi, and plants it is synthesized from pimelate thioester through different pathways. In E. coli and many organisms, pimelate thioester is derived from malonyl-ACP. The pathway starts with the methylation to malonyl-ACP methyl ester, followed by the fatty acid chain elongation cycle to form pimeloyl-ACP methyl ester, which is then demethylated to form pimeloyl-ACP. Pimeloyl-ACP is converted to biotin through the final four steps in the biotin bicyclic ring assembly, which are conserved among biotin-producing organisms. In B. subtilis, biotin is derived from pimeloyl-ACP formed by oxidative cleavage of long-chain acyl-ACPs. Some bacteria synthesize biotin from pimeloyl-CoA derived from pimelate. Biotin is covalently attached to biotin-dependent carboxylase by biotin protein ligase, also known as holocarboxylase synthase in mammals, to form an active holocarboxylase. After degradation of the biotinylated carboxylase into biocytin, it is further degraded by biotinidase to release free biotin, which is recycled in holocarboxylase synthesis. Biotin is catabolized by beta-oxidation of the valeric acid side chain or oxidation of sulfur in the heterocyclic ring.

## Modules complete in this genome
  Biotin biosynthesis, pimeloyl-ACP/CoA => biotin (M00123)
  Pimeloyl-ACP biosynthesis, BioC-BioH pathway, malonyl-ACP => pimeloyl-ACP (M00572)
